EMBL GEMs Solibacillus silvestris DSM 12223: Glycerophospholipid metabolism
Organism: Solibacillus silvestris DSM 12223
92 reactions and 14 genes.
The model file names no subsystems; reactions are grouped by the subsystem or pathway that their identifiers have in BiGG, VMH, KEGG or MetaCyc, so a group may be only a fragment of its pathway.

1. Acyl-(acyl carrier protein):phosphate acyltransferase (C12:0)
   Dodecanoyl-ACP (n-C12:0ACP) + H+ + Phosphate -> Acyl carrier protein + Dodecanoly-phosphate (n-C12:0)  (cytosol)
   Genes: WP_008403330.1

2. Acyl-phosphate:glycerol-3-phosphate acyltransferase (C12:0)
   Dodecanoly-phosphate (n-C12:0) + Glycerol 3-phosphate -> 1-dodecanoyl-sn-glycerol 3-phosphate + H+ + Phosphate  (cytosol)
   Genes: WP_008408785.1

3. 1-tetradecanoyl-sn-glycerol 3-phosphate O-acyltransferase (n-C12:0), EC 2.3.1.51
   1-dodecanoyl-sn-glycerol 3-phosphate + Dodecanoyl-ACP (n-C12:0ACP) -> Acyl carrier protein + 1,2-didodecanoyl-sn-glycerol 3-phosphate  (cytosol)

4. CDP-diacylglycerol synthetase (n-C12:0), EC 2.7.7.41
   CTP + H+ + 1,2-didodecanoyl-sn-glycerol 3-phosphate -> CDP-1,2-didodecanoylglycerol + Diphosphate  (cytosol)
   Genes: WP_008407770.1

5. Phosphatidylglycerol synthase (n-C12:0), EC 2.7.8.5
   CDP-1,2-didodecanoylglycerol + Glycerol 3-phosphate -> CMP + H+ + Phosphatidylglycerophosphate (didodecanoyl, n-C12:0)  (cytosol)

6. Phosphatidylserine syntase (n-C12:0), EC 2.7.8.8
   CDP-1,2-didodecanoylglycerol + L-Serine -> CMP + H+ + Phosphatidylserine (didodecanoyl, n-C12:0)  (cytosol)
   Genes: WP_008407632.1

7. Phosphatidylserine decarboxylase (n-C12:0), EC 4.1.1.65
   H+ + Phosphatidylserine (didodecanoyl, n-C12:0) -> CO2 + Phosphatidylethanolamine (didodecanoyl, n-C12:0)  (cytosol)

8. Acyl-(acyl carrier protein):phosphate acyltransferase (C14:0)
   H+ + Myristoyl-ACP (n-C14:0ACP) + Phosphate -> Acyl carrier protein + Tetradecanoyl-phosphate (n-C14:0)  (cytosol)
   Genes: WP_008403330.1

9. Acyl-phosphate:glycerol-3-phosphate acyltransferase (C14:0)
   Glycerol 3-phosphate + Tetradecanoyl-phosphate (n-C14:0) -> 1-tetradecanoyl-sn-glycerol 3-phosphate + H+ + Phosphate  (cytosol)
   Genes: WP_008408785.1

10. 1-tetradecanoyl-sn-glycerol 3-phosphate O-acyltransferase (n-C14:0), EC 2.3.1.51
   1-tetradecanoyl-sn-glycerol 3-phosphate + Myristoyl-ACP (n-C14:0ACP) -> Acyl carrier protein + 1,2-ditetradecanoyl-sn-glycerol 3-phosphate  (cytosol)

11. CDP-diacylglycerol synthetase (n-C14:0), EC 2.7.7.41
   CTP + H+ + 1,2-ditetradecanoyl-sn-glycerol 3-phosphate -> CDP-1,2-ditetradecanoylglycerol + Diphosphate  (cytosol)
   Genes: WP_008407770.1

12. Phosphatidylserine syntase (n-C14:0)
   CDP-1,2-ditetradecanoylglycerol + L-Serine -> CMP + H+ + Phosphatidylserine (ditetradecanoyl, n-C14:0)  (cytosol)
   Genes: WP_008407632.1

13. Phosphatidylserine decarboxylase (n-C14:0)
   H+ + Phosphatidylserine (ditetradecanoyl, n-C14:0) -> CO2 + Phosphatidylethanolamine (ditetradecanoyl, n-C14:0)  (cytosol)

14. Phosphatidate phosphatase (n-C14:0)
   H2O + 1,2-ditetradecanoyl-sn-glycerol 3-phosphate -> 1,2-Diacyl-sn-glycerol (ditetradecanoyl, n-C14:0) + Phosphate  (cytosol)

15. Diacylglycerol kinase (n-C14:0)
   1,2-Diacyl-sn-glycerol (ditetradecanoyl, n-C14:0) + ATP -> ADP + H+ + 1,2-ditetradecanoyl-sn-glycerol 3-phosphate  (cytosol)
   Genes: WP_008405525.1

16. Acyl-(acyl carrier protein):phosphate acyltransferase (C14:1)
   H+ + Phosphate + Cis-tetradec-7-enoyl-[acyl-carrier protein] (n-C14:1) -> Acyl carrier protein + Tetradecanoyl-phosphate (n-C14:1)  (cytosol)
   Genes: WP_008403330.1

17. Acyl-phosphate:glycerol-3-phosphate acyltransferase (C14:1)
   Glycerol 3-phosphate + Tetradecanoyl-phosphate (n-C14:1) -> 1-tetradec-7-enoyl-sn-glycerol 3-phosphate + H+ + Phosphate  (cytosol)
   Genes: WP_008408785.1

18. 1-tetradec-7-enoyl-sn-glycerol 3-phosphate O-acyltransferase (n-C14:1), EC 2.3.1.51
   1-tetradec-7-enoyl-sn-glycerol 3-phosphate + Cis-tetradec-7-enoyl-[acyl-carrier protein] (n-C14:1) -> Acyl carrier protein + 1,2-ditetradec-7-enoyl-sn-glycerol 3-phosphate  (cytosol)

19. Acyl-(acyl carrier protein):phosphate acyltransferase (C16:0)
   H+ + Palmitoyl-ACP (n-C16:0ACP) + Phosphate -> Acyl carrier protein + Hexadecanoyl-phosphate (n-C16:0)  (cytosol)
   Genes: WP_008403330.1

20. Acyl-phosphate:glycerol-3-phosphate acyltransferase (C16:0)
   Glycerol 3-phosphate + Hexadecanoyl-phosphate (n-C16:0) -> 1-hexadecanoyl-sn-glycerol 3-phosphate + H+ + Phosphate  (cytosol)
   Genes: WP_008408785.1

21. 1-hexadecanoyl-sn-glycerol 3-phosphate O-acyltransferase (n-C16:0), EC 2.3.1.51
   1-hexadecanoyl-sn-glycerol 3-phosphate + Palmitoyl-ACP (n-C16:0ACP) -> Acyl carrier protein + 1,2-dihexadecanoyl-sn-glycerol 3-phosphate  (cytosol)

22. CDP-diacylglycerol synthetase (n-C16:0), EC 2.7.7.41
   CTP + H+ + 1,2-dihexadecanoyl-sn-glycerol 3-phosphate -> CDP-1,2-dihexadecanoylglycerol + Diphosphate  (cytosol)
   Genes: WP_008407770.1

23. CDPPT160
   CDP-1,2-dihexadecanoylglycerol + Myo-Inositol -> CMP + H+ + Phosphatidyl 1D myo inositol  (cytosol)

24. Phosphatidylserine syntase (n-C16:0), EC 2.7.8.8
   CDP-1,2-dihexadecanoylglycerol + L-Serine -> CMP + H+ + Phosphatidylserine (dihexadecanoyl, n-C16:0)  (cytosol)
   Genes: WP_008407632.1

25. Phosphatidylserine decarboxylase (n-C16:0), EC 4.1.1.65
   H+ + Phosphatidylserine (dihexadecanoyl, n-C16:0) -> CO2 + Phosphatidylethanolamine (dihexadecanoyl, n-C16:0)  (cytosol)

26. Acyl-(acyl carrier protein):phosphate acyltransferase (C16:1)
   H+ + Cis-hexadec-9-enoyl-[acyl-carrier protein] (n-C16:1) + Phosphate -> Acyl carrier protein + Hexadecanoyl-phosphate (n-C16:1)  (cytosol)
   Genes: WP_008403330.1

27. Acyl-phosphate:glycerol-3-phosphate acyltransferase (C16:1)
   Glycerol 3-phosphate + Hexadecanoyl-phosphate (n-C16:1) -> 1-hexadec-9-enoyl-sn-glycerol 3-phosphate + H+ + Phosphate  (cytosol)
   Genes: WP_008408785.1

28. 1-hexadec-7-enoyl-sn-glycerol 3-phosphate O-acyltransferase (n-C16:1), EC 2.3.1.51
   1-hexadec-9-enoyl-sn-glycerol 3-phosphate + Cis-hexadec-9-enoyl-[acyl-carrier protein] (n-C16:1) -> Acyl carrier protein + 1,2-dihexadec-9-enoyl-sn-glycerol 3-phosphate  (cytosol)

29. CDP-diacylglycerol synthetase (n-C16:1), EC 2.7.7.41
   CTP + H+ + 1,2-dihexadec-9-enoyl-sn-glycerol 3-phosphate -> CDP-1,2-dihexadec-9-enoylglycerol + Diphosphate  (cytosol)
   Genes: WP_008407770.1

30. Phosphatidylserine syntase (n-C16:1), EC 2.7.8.8
   CDP-1,2-dihexadec-9-enoylglycerol + L-Serine -> CMP + H+ + Phosphatidylserine (dihexadec-9-enoyl, n-C16:1)  (cytosol)
   Genes: WP_008407632.1

31. Phosphatidylserine decarboxylase (n-C16:1), EC 4.1.1.65
   H+ + Phosphatidylserine (dihexadec-9-enoyl, n-C16:1) -> CO2 + Phosphatidylethanolamine (dihexadec-9enoyl, n-C16:1)  (cytosol)

32. Acyl-(acyl carrier protein):phosphate acyltransferase (C18:0)
   H+ + Octadecanoyl-ACP (n-C18:0ACP) + Phosphate -> Acyl carrier protein + Octadecanoyl-phosphate (n-C18:0)  (cytosol)
   Genes: WP_008403330.1

33. Acyl-phosphate:glycerol-3-phosphate acyltransferase (C18:0)
   Glycerol 3-phosphate + Octadecanoyl-phosphate (n-C18:0) -> 1-octadecanoyl-sn-glycerol 3-phosphate + H+ + Phosphate  (cytosol)
   Genes: WP_008408785.1

34. 1-octadecanoyl-sn-glycerol 3-phosphate O-acyltransferase (n-C18:0), EC 2.3.1.51
   1-octadecanoyl-sn-glycerol 3-phosphate + Octadecanoyl-ACP (n-C18:0ACP) -> Acyl carrier protein + 1,2-dioctadecanoyl-sn-glycerol 3-phosphate  (cytosol)

35. CDP-diacylglycerol synthetase (n-C18:0), EC 2.7.7.41
   CTP + H+ + 1,2-dioctadecanoyl-sn-glycerol 3-phosphate -> CDP-1,2-dioctadecanoylglycerol + Diphosphate  (cytosol)
   Genes: WP_008407770.1

36. Phosphatidylserine syntase (n-C18:0), EC 2.7.8.8
   CDP-1,2-dioctadecanoylglycerol + L-Serine -> CMP + H+ + Phosphatidylserine (dioctadecanoyl, n-C18:0)  (cytosol)
   Genes: WP_008407632.1

37. Phosphatidylserine decarboxylase (n-C18:0), EC 4.1.1.65
   H+ + Phosphatidylserine (dioctadecanoyl, n-C18:0) -> CO2 + Phosphatidylethanolamine (dioctadecanoyl, n-C18:0)  (cytosol)

38. Acyl-(acyl carrier protein):phosphate acyltransferase (C18:1)
   H+ + Cis-octadec-11-enoyl-[acyl-carrier protein] (n-C18:1) + Phosphate -> Acyl carrier protein + Octadecanoyl-phosphate (n-C18:1)  (cytosol)
   Genes: WP_008403330.1

39. Acyl-phosphate:glycerol-3-phosphate acyltransferase (C18:1)
   Glycerol 3-phosphate + Octadecanoyl-phosphate (n-C18:1) -> 1-octadec-11-enoyl-sn-glycerol 3-phosphate + H+ + Phosphate  (cytosol)
   Genes: WP_008408785.1

40. 1-octadec-7-enoyl-sn-glycerol 3-phosphate O-acyltransferase (n-C18:1), EC 2.3.1.51
   1-octadec-11-enoyl-sn-glycerol 3-phosphate + Cis-octadec-11-enoyl-[acyl-carrier protein] (n-C18:1) -> Acyl carrier protein + 1,2-dioctadec-11-enoyl-sn-glycerol 3-phosphate  (cytosol)

41. CDP-diacylglycerol synthetase (n-C18:1), EC 2.7.7.41
   CTP + H+ + 1,2-dioctadec-11-enoyl-sn-glycerol 3-phosphate -> CDP-1,2-dioctadec-11-enoylglycerol + Diphosphate  (cytosol)
   Genes: WP_008407770.1

42. Phosphatidylglycerol synthase (n-C18:1), EC 2.7.8.5
   CDP-1,2-dioctadec-11-enoylglycerol + Glycerol 3-phosphate -> CMP + H+ + Phosphatidylglycerophosphate (dioctadec-11-enoyl, n-C18:1)  (cytosol)

43. Phosphatidylglycerol phosphate phosphatase (n-C18:1), EC 3.1.3.27
   H2O + Phosphatidylglycerophosphate (dioctadec-11-enoyl, n-C18:1) -> Phosphatidylglycerol (dioctadec-11-enoyl, n-C18:1) + Phosphate  (cytosol)

44. Phosphatidylserine syntase (n-C18:1), EC 2.7.8.8
   CDP-1,2-dioctadec-11-enoylglycerol + L-Serine -> CMP + H+ + Phosphatidylserine (dioctadec-11-enoyl, n-C18:1)  (cytosol)
   Genes: WP_008407632.1

45. Phosphatidylserine decarboxylase (n-C18:1), EC 4.1.1.65
   H+ + Phosphatidylserine (dioctadec-11-enoyl, n-C18:1) -> CO2 + Phosphatidylethanolamine (dioctadec-11-enoyl, n-C18:1)  (cytosol)

46. Diacylglycerol kinase (n-C12:0)
   1,2-Diacyl-sn-glycerol (didodecanoyl, n-C12:0) + ATP -> ADP + H+ + 1,2-didodecanoyl-sn-glycerol 3-phosphate  (cytosol)
   Genes: WP_008405525.1

47. Diacylglycerol kinase (n-C14:1)
   1,2-Diacyl-sn-glycerol (ditetradec-7-enoyl, n-C14:1) + ATP -> ADP + H+ + 1,2-ditetradec-7-enoyl-sn-glycerol 3-phosphate  (cytosol)
   Genes: WP_008405525.1

48. Diacylglycerol kinase (n-C16:0), EC 2.7.1.107
   1,2-Diacyl-sn-glycerol (dihexadecanoyl, n-C16:0) + ATP -> ADP + H+ + 1,2-dihexadecanoyl-sn-glycerol 3-phosphate  (cytosol)
   Genes: WP_008405525.1

49. Diacylglycerol kinase (n-C16:1)
   1,2-Diacyl-sn-glycerol (dihexadec-9-enoyl, n-C16:1) + ATP -> ADP + H+ + 1,2-dihexadec-9-enoyl-sn-glycerol 3-phosphate  (cytosol)
   Genes: WP_008405525.1

50. Diacylglycerol kinase (n-C18:0)
   1,2-Diacyl-sn-glycerol (dioctadecanoyl, n-C18:0) + ATP -> ADP + H+ + 1,2-dioctadecanoyl-sn-glycerol 3-phosphate  (cytosol)
   Genes: WP_008405525.1

51. Diacylglycerol kinase (n-C18:1)
   1,2-Diacyl-sn-glycerol (dioctadec-11-enoyl, n-C18:1) + ATP -> ADP + H+ + 1,2-dioctadec-11-enoyl-sn-glycerol 3-phosphate  (cytosol)
   Genes: WP_008405525.1

52. Lysophospholipase L2 (2-acylglycerophosphotidate, n-C14:1), EC 3.1.1.5
   2-tetradec-7-enoyl-sn-glycerol 3-phosphate + H2O -> Glycerol 3-phosphate + 2 H+ + Tetradecenoate (n-C14:1)  (cytosol)

53. Glycerol-3-phosphate acyltransferase (C12:0), EC 2.3.1.15
   Dodecanoyl-ACP (n-C12:0ACP) + Glycerol 3-phosphate -> 1-dodecanoyl-sn-glycerol 3-phosphate + Acyl carrier protein  (cytosol)
   Genes: WP_008403330.1

54. Glycerol-3-phosphate acyltransferase (C14:0), EC 2.3.1.15
   Glycerol 3-phosphate + Myristoyl-ACP (n-C14:0ACP) -> 1-tetradecanoyl-sn-glycerol 3-phosphate + Acyl carrier protein  (cytosol)
   Genes: WP_008403330.1

55. Glycerol-3-phosphate acyltransferase (C16:0), EC 2.3.1.15
   Glycerol 3-phosphate + Palmitoyl-ACP (n-C16:0ACP) -> 1-hexadecanoyl-sn-glycerol 3-phosphate + Acyl carrier protein  (cytosol)
   Genes: WP_008403330.1 or WP_008408785.1

56. Glycerol-3-phosphate acyltransferase (C16:1), EC 2.3.1.15
   Glycerol 3-phosphate + Cis-hexadec-9-enoyl-[acyl-carrier protein] (n-C16:1) -> 1-hexadec-9-enoyl-sn-glycerol 3-phosphate + Acyl carrier protein  (cytosol)
   Genes: WP_008403330.1 or WP_008408785.1

57. Glycerol-3-phosphate acyltransferase (C18:0), EC 2.3.1.15
   Glycerol 3-phosphate + Octadecanoyl-ACP (n-C18:0ACP) -> 1-octadecanoyl-sn-glycerol 3-phosphate + Acyl carrier protein  (cytosol)
   Genes: WP_008403330.1 or WP_008408785.1

58. Glycerol-3-phosphate acyltransferase (C18:1), EC 2.3.1.15
   Glycerol 3-phosphate + Cis-octadec-11-enoyl-[acyl-carrier protein] (n-C18:1) -> 1-octadec-11-enoyl-sn-glycerol 3-phosphate + Acyl carrier protein  (cytosol)
   Genes: WP_008403330.1 or WP_008408785.1

59. Glycerol-3-phosphate dehydrogenase (NAD), EC 1.1.1.94
   Glycerol 3-phosphate + NAD+ <-> Dihydroxyacetone phosphate + H+ + NADH  (cytosol)
   Genes: WP_008404925.1 or WP_008406029.1

60. Glycerol 3 phosphate dehydrogenase  menaquinone 7
   Glycerol 3-phosphate + Menaquinone 7 -> Dihydroxyacetone phosphate + Menaquinol 7  (cytosol)
   Genes: WP_008403961.1

61. 2-acyl-glycerophospho-ethanolamine acyltransferase (n-C14:1)
   2-Acyl-sn-glycero-3-phosphoethanolamine (n-C14:1) + ATP + Tetradecenoate (n-C14:1) -> AMP + Phosphatidylethanolamine (ditetradec-7-enoyl, n-C14:1) + Diphosphate  (cytosol)

62. Lysophospholipase L2 (2-acylglycerophosphoethanolamine, n-C16:0), EC 3.1.1.5
   2-Acyl-sn-glycero-3-phosphoethanolamine (n-C16:0) + H2O -> Sn-Glycero-3-phosphoethanolamine + H+ + Hexadecanoate (n-C16:0)  (cytosol)
   Genes: WP_008407597.1

63. Glycerophosphodiester phosphodiesterase (Glycerophosphoethanolamine), EC 3.1.4.46
   Sn-Glycero-3-phosphoethanolamine + H2O -> Ethanolamine + Glycerol 3-phosphate + H+  (cytosol)
   Genes: WP_008403431.1 or WP_008404215.1 or WP_008404949.1 or WP_008405425.1 or WP_008408464.1

64. Lysophospholipase L2 (2-acylglycerophosphoethanolamine, n-C18:0), EC 3.1.1.5
   2-Acyl-sn-glycero-3-phosphoethanolamine (n-C18:0) + H2O -> Sn-Glycero-3-phosphoethanolamine + H+ + Octadecanoate (n-C18:0)  (cytosol)
   Genes: WP_008407597.1

65. Lysophospholipase L2 (2-acylglycerophosphoglycerol, n-C12:0)
   2-Acyl-sn-glycero-3-phosphoglycerol (n-C12:0) + H2O -> Dodecanoate (n-C12:0) + Glycerophosphoglycerol + H+  (cytosol)

66. 2-acyl-glycerophospho-glycerol acyltransferase (n-C12:0)
   2-Acyl-sn-glycero-3-phosphoglycerol (n-C12:0) + ATP + Dodecanoate (n-C12:0) -> AMP + Phosphatidylglycerol (didodecanoyl, n-C12:0) + Diphosphate  (cytosol)

67. Glycerophosphodiester phosphodiesterase (Glycerophosphoglycerol), EC 3.1.4.46
   Glycerophosphoglycerol + H2O -> Glycerol + Glycerol 3-phosphate + H+  (cytosol)
   Genes: WP_008403431.1 or WP_008404215.1 or WP_008404949.1 or WP_008405425.1 or WP_008408464.1

68. Lysophospholipase L2 (2-acylglycerophosphoglycerol, n-C18:1)
   2-Acyl-sn-glycero-3-phosphoglycerol (n-C18:1) + H2O -> Glycerophosphoglycerol + H+ + Octadecenoate (n-C18:1)  (cytosol)

69. Phosphatidate phosphatase (periplasmic, n-C12:0)
   H2O + 1,2-didodecanoyl-sn-glycerol 3-phosphate -> 1,2-Diacyl-sn-glycerol (didodecanoyl, n-C12:0) + Phosphate  (periplasm)

70. Phosphatidate phosphatase (periplasmic, n-C14:1)
   H2O + 1,2-ditetradec-7-enoyl-sn-glycerol 3-phosphate -> 1,2-Diacyl-sn-glycerol (ditetradec-7-enoyl, n-C14:1) + Phosphate  (periplasm)

71. Phosphatidate phosphatase (periplasmic, n-C16:1)
   H2O + 1,2-dihexadec-9-enoyl-sn-glycerol 3-phosphate -> 1,2-Diacyl-sn-glycerol (dihexadec-9-enoyl, n-C16:1) + Phosphate  (periplasm)

72. Phosphatidate phosphatase (periplasmic, n-C18:0)
   H2O + 1,2-dioctadecanoyl-sn-glycerol 3-phosphate -> 1,2-Diacyl-sn-glycerol (dioctadecanoyl, n-C18:0) + Phosphate  (periplasm)

73. Phosphatidate phosphatase (periplasmic, n-C18:1)
   H2O + 1,2-dioctadec-11-enoyl-sn-glycerol 3-phosphate -> 1,2-Diacyl-sn-glycerol (dioctadec-11-enoyl, n-C18:1) + Phosphate  (periplasm)

74. Phosphatidylglycerol phosphate phosphatase (periplasm, n-C14:0), EC 3.1.3.27
   H2O + Phosphatidylglycerophosphate (didodecanoyl, n-C12:0) -> Phosphatidylglycerol (didodecanoyl, n-C12:0) + Phosphate  (periplasm)

75. Phospholipase A1 (phosphatidylglycerol, n-C12:0) (periplasm)
   H2O + Phosphatidylglycerol (didodecanoyl, n-C12:0) -> 2-Acyl-sn-glycero-3-phosphoglycerol (n-C12:0) + Dodecanoate (n-C12:0) + H+  (periplasm)

76. Phospholipase A1 (phosphatidate, n-C14:1) (periplasm), EC 3.1.1.32
   H2O + 1,2-ditetradec-7-enoyl-sn-glycerol 3-phosphate -> 2-tetradec-7-enoyl-sn-glycerol 3-phosphate + Tetradecenoate (n-C14:1)  (periplasm)

77. Phospholipase A1 (phosphatidylethanolamine, n-C14:1) (periplasm)
   H2O + Phosphatidylethanolamine (ditetradec-7-enoyl, n-C14:1) -> 2-Acyl-sn-glycero-3-phosphoethanolamine (n-C14:1) + H+ + Tetradecenoate (n-C14:1)  (periplasm)

78. Phospholipase A1 (phosphatidylethanolamine, n-C16:0) (periplasm), EC 3.1.1.32
   H2O + Phosphatidylethanolamine (dihexadecanoyl, n-C16:0) -> 2-Acyl-sn-glycero-3-phosphoethanolamine (n-C16:0) + H+ + Hexadecanoate (n-C16:0)  (periplasm)

79. Phospholipase A1 (phosphatidylethanolamine, n-C18:0) (periplasm), EC 3.1.1.32
   H2O + Phosphatidylethanolamine (dioctadecanoyl, n-C18:0) -> 2-Acyl-sn-glycero-3-phosphoethanolamine (n-C18:0) + H+ + Octadecanoate (n-C18:0)  (periplasm)

80. Phospholipase A1 (phosphatidylglycerol, n-C18:1) (periplasm)
   H2O + Phosphatidylglycerol (dioctadec-11-enoyl, n-C18:1) -> 2-Acyl-sn-glycero-3-phosphoglycerol (n-C18:1) + H+ + Octadecenoate (n-C18:1)  (periplasm)

81. Phospholipase A2 (phosphatidate, n-C14:0) (periplasm), EC 3.1.1.4
   H2O + 1,2-ditetradecanoyl-sn-glycerol 3-phosphate -> 1-tetradecanoyl-sn-glycerol 3-phosphate + H+ + Tetradecanoate (n-C14:0)  (periplasm)

82. Lysophospholipase L1 (2-acylglycerophosphotidate, n-C14:0) (periplasm), EC 3.1.1.5
   1-tetradecanoyl-sn-glycerol 3-phosphate + H2O -> Glycerol 3-phosphate + H+ + Tetradecanoate (n-C14:0)  (periplasm)

83. Phospholipase A2 (phosphatidate, n-C16:0) (periplasm), EC 3.1.1.4
   H2O + 1,2-dihexadecanoyl-sn-glycerol 3-phosphate -> 1-hexadecanoyl-sn-glycerol 3-phosphate + H+ + Hexadecanoate (n-C16:0)  (periplasm)

84. Lysophospholipase L1 (2-acylglycerophosphotidate, n-C16:0) (periplasm), EC 3.1.1.5
   1-hexadecanoyl-sn-glycerol 3-phosphate + H2O -> Glycerol 3-phosphate + H+ + Hexadecanoate (n-C16:0)  (periplasm)

85. Phospholipase A2 (phosphatidylethanolamine, n-C12:0) (periplasm)
   H2O + Phosphatidylethanolamine (didodecanoyl, n-C12:0) -> 1-Acyl-sn-glycero-3-phosphoethanolamine (n-C12:0) + Dodecanoate (n-C12:0) + H+  (periplasm)

86. Lysophospholipase L1 (2-acylglycerophosphoethanolamine, n-C12:0) (periplasm)
   1-Acyl-sn-glycero-3-phosphoethanolamine (n-C12:0) + H2O -> Dodecanoate (n-C12:0) + Sn-Glycero-3-phosphoethanolamine + H+  (periplasm)

87. Phospholipase A2 (phosphatidylethanolamine, n-C14:0) (periplasm)
   H2O + Phosphatidylethanolamine (ditetradecanoyl, n-C14:0) -> 1-Acyl-sn-glycero-3-phosphoethanolamine (n-C14:0) + H+ + Tetradecanoate (n-C14:0)  (periplasm)

88. Lysophospholipase L1 (2-acylglycerophosphoethanolamine, n-C14:0) (periplasm)
   1-Acyl-sn-glycero-3-phosphoethanolamine (n-C14:0) + H2O -> Sn-Glycero-3-phosphoethanolamine + H+ + Tetradecanoate (n-C14:0)  (periplasm)

89. Phospholipase A2 (phosphatidylethanolamine, n-C16:1) (periplasm)
   H2O + Phosphatidylethanolamine (dihexadec-9enoyl, n-C16:1) -> 1-Acyl-sn-glycero-3-phosphoethanolamine (n-C16:1) + H+ + Hexadecenoate (n-C16:1)  (periplasm)

90. Lysophospholipase L1 (2-acylglycerophosphoethanolamine, n-C16:1) (periplasm)
   1-Acyl-sn-glycero-3-phosphoethanolamine (n-C16:1) + H2O -> Sn-Glycero-3-phosphoethanolamine + H+ + Hexadecenoate (n-C16:1)  (periplasm)

91. Phospholipase A2 (phosphatidylethanolamine, n-C18:1) (periplasm)
   H2O + Phosphatidylethanolamine (dioctadec-11-enoyl, n-C18:1) -> 1-Acyl-sn-glycero-3-phosphoethanolamine (n-C18:1) + H+ + Octadecenoate (n-C18:1)  (periplasm)

92. Lysophospholipase L1 (2-acylglycerophosphoethanolamine, n-C18:1) (periplasm)
   1-Acyl-sn-glycero-3-phosphoethanolamine (n-C18:1) + H2O -> Sn-Glycero-3-phosphoethanolamine + H+ + Octadecenoate (n-C18:1)  (periplasm)

Genes: WP_008403330.1, WP_008408785.1, WP_008405525.1, WP_008407770.1, WP_008404925.1, WP_008406029.1, WP_008403961.1, WP_008403431.1, WP_008404215.1, WP_008404949.1, WP_008405425.1, WP_008408464.1, WP_008407597.1, WP_008407632.1